# Carbohydrate metabolism > starch metabolism > degradation > phosphorylation

Organism: Dioscorea dumetorum
Source: MapMan bin assignment (PLAZA 5.0)

Carbohydrate metabolism > starch metabolism > degradation > phosphorylation > glucan, water dikinase (GWD) (1):
- DDU512G0355

Carbohydrate metabolism > starch metabolism > degradation > phosphorylation > phosphoglucan, water dikinase (PWD) (1):
- DDU556G0278

Carbohydrate metabolism > starch metabolism > degradation > phosphorylation > dikinase regulator (ESV1) (2):
- DDU348G0004
- DDU407G0338

Identifier: 3.2.3.1
Parent bin: Carbohydrate metabolism > starch metabolism > degradation
Child terms with annotated genes: Carbohydrate metabolism > starch metabolism > degradation > phosphorylation > glucan, water dikinase (GWD) (1); Carbohydrate metabolism > starch metabolism > degradation > phosphorylation > phosphoglucan, water dikinase (PWD) (1); Carbohydrate metabolism > starch metabolism > degradation > phosphorylation > dikinase regulator (ESV1) (2)
